Organism: Nostoc minutum NIES-26. Proteins placed by automatic annotation (unreviewed entries).

Sub-pathway: malonyl-CoA from acetyl-CoA
Step 1 of 1: biotin carboxylase (EC 6.3.4.14). Genes: A6770_08165 (A0A367S005)
  N(6)-biotinyl-L-lysyl-[protein] + hydrogencarbonate + ATP = N(6)-carboxybiotinyl-L-lysyl-[protein] + ADP + phosphate + H(+) [RHEA:13501]
Step 1 of 1: acetyl-CoA carboxytransferase (EC 2.1.3.15). Genes: accA (A6770_30605, A0A367QB15), accD (A6770_16235, A0A367RHA0)
  N(6)-carboxybiotinyl-L-lysyl-[protein] + acetyl-CoA = N(6)-biotinyl-L-lysyl-[protein] + malonyl-CoA [RHEA:54728]

Pathway: malonyl-CoA biosynthesis (lipid metabolism) in Nostoc minutum NIES-26.
